Cellular respiration > oxidative phosphorylation > ATP synthase complex > membrane MF0 subcomplex > subunit g
Micromonas commoda, MapMan bin assignment (PLAZA 5.0)

Identifier: 2.4.6.1.5
Parent bin: Cellular respiration > oxidative phosphorylation > ATP synthase complex > membrane MF0 subcomplex

Genes assigned to this bin (1):
- MCO15G590
